GDP-L-fucose biosynthesis via de novo pathway in Aquella oligotrophica

Class: Nucleotide-sugar biosynthesis. Proteins placed by automatic annotation (unreviewed entries).

Sub-pathway: GDP-L-fucose from GDP-alpha-D-mannose
Step 2 of 2: GDP-L-fucose synthase (EC 1.1.1.271). Genes: fcl (CUN60_04500, A0A2I7N554)
  GDP-beta-L-fucose + NADP(+) = GDP-4-dehydro-alpha-D-rhamnose + NADPH + H(+) [RHEA:18885]
